Organism: Homo sapiens

Components:
ASB14 (Ankyrin repeat and SOCS box protein 14, UniProt A6NK59)
AQP9 (Aquaporin-9, UniProt O43315)
SPATA19 (Spermatogenesis-associated protein 19, mitochondrial, UniProt Q7Z5L4)
CCDC126 (Coiled-coil domain-containing protein 126, UniProt Q96EE4)
MFF (Mitochondrial fission factor, UniProt Q9GZY8)

hu.MAP: huMAP3_11585.1
Evidence: machine learning method evidence used in automatic assertion (ECO:0008004)

Complex: Predicted complex AQP9-ASB14-CCDC126-MFF and others
Complex Portal accession: CPX-20165